# A6IT14
Organism: Rattus norvegicus (translated from human by orthology)
Evidence: text mining, prediction, high-throughput screens or automatic expansion of pathway diagrams; not curated as such by hand
Identifier: A6IT14

Text-mined or predicted regulation:
- Transcription factors without a cited paper, each regulates transcription of A6IT14: A0A8I5ZMQ8, Egr1, Prdm14 [PAZAR, DoRothEA confidence D]; Ep300 [ENCODE-distal]